485880.11 (emmamglass/ProbioticsAndWomensHealth): Amino sugar and nucleotide sugar metabolism
Organism: Pseudomonas kurunegalensis
14 reactions and 17 genes.
The model file names no subsystems; reactions are grouped by the subsystem or pathway that their identifiers have in BiGG, VMH, KEGG or MetaCyc, so a group may be only a fragment of its pathway.
Gene identifiers with a prefix, such as ppud:DW66_1823, appear to be sequence matches in KEGG and can belong to other species.

reaction | equation | compartment | EC | gene rule | PMID
UDP-N-acetylmuramate:NADP+ oxidoreductase | UDP-MurNAc + NADP ⇌ UDP-N-acetylglucosamine enolpyruvate + NADPH + H+ | cytosol | 1.1.1.158, 1.3.1.98 | ppud:DW66_1823 | -
UDP-N-acetylmuramate:NADP+ oxidoreductase | UDP-MurNAc + NAD ⇌ NADH + H+ + UDP-N-acetylglucosamine enolpyruvate | cytosol | 1.1.1.158, 1.3.1.98 | ppud:DW66_1823 | -
chitobiose N-acetylglucosaminohydrolase | Chitobiose + H2O ⇌ 2 N-Acetyl-beta-D-glucosamine | cytosol | 3.2.1.52 | pput:L483_07970 or aaxa:NCTC10138_00181 | -
Phosphoglucosamine Mutase | D-Glucosamine phosphate ⇌ D-Glucosamine1-phosphate | cytosol | 5.4.2.10 | pput:L483_28150 | -
Glucosamine-1-Phosphate N-Acetyltransferase | Acetyl-CoA + D-Glucosamine1-phosphate → CoA + H+ + N-Acetyl-D-glucosamine1-phosphate | cytosol | 2.3.1.157 | ppu:PP_5411 | -
Udp-N-Acetylglucosamine Diphosphorylase | N-Acetyl-D-glucosamine1-phosphate + UTP ⇌ PPi + UDP-N-acetylglucosamine | cytosol | 2.7.7.23 | ppu:PP_5411 | -
UDP-N-acetyl-D-glucosamine 2-epimerase | UDP-N-acetylglucosamine ⇌ UDP-N-acetyl-D-mannosamine | cytosol | 5.1.3.14 | zpa:C3497_09645 or ppg:PputGB1_1391 | -
UDP-N-acetyl-D-mannosamine:NAD+ 1-oxidoreductase | UDP-N-acetyl-D-mannosamine + H2O + 2 NAD ⇌ UDP-N-acetyl-D-mannosaminouronate + 2 NADH + 3 H+ | cytosol | 1.1.1.-, 1.1.1.336 | phn:PAEH1_03645 or ppun:PP4_39700 | -
Phosphoenolpyruvate:Udp-N-Acetyl-D-Glucosamine 1-Carboxyvinyl-Transferase | UDP-N-acetylglucosamine + Phosphoenolpyruvate → UDP-N-acetylglucosamine enolpyruvate + Phosphate | cytosol | 2.5.1.7 | ppg:PputGB1_0971 or mpli:E1742_16830 | -
Udp-N-Acetylglucosamine Hydro-Lyase (Inverting; Udp-2-Acetamido-2,6-Dideoxy-Beta-L-Arabino-Hexos-4-Ulose-Forming) | UDP-N-acetylglucosamine → UDP-2-acetamido-2,6-dideoxy-beta-L-arabino-4-hexulose + H2O | cytosol | 4.2.1.115 | halp:DOS48_05285 | -
rxn07474 | UDP-L-Ara4O + L-Glutamate ⇌ UDP-L-Ara4N + 2-Oxoglutarate | cytosol | 2.6.1.87, 2.6.1.92 | bpt:Bpet1523 | -
CDP-4-dehydro-3,6-dideoxy-D-glucose:NAD+ 3-oxydoreductase | CDP-4-dehydro-3,6-dideoxy-D-glucose + H2O + NAD ⇌ CDP-4-dehydro-6-deoxy-D-glucose + NADH + H+ | cytosol | 1.17.1.1 | ccup:BKK81_31325 or psa:PST_1149 or ppt:PPS_5066 | -
CDP-4-dehydro-3,6-dideoxy-D-glucose:NADP+ 3-oxydoreductase | H2O + NADP + CDP-4-dehydro-3,6-dideoxy-D-glucose ⇌ NADPH + H+ + CDP-4-dehydro-6-deoxy-D-glucose | cytosol | 1.17.1.1 | ccup:BKK81_31325 or psa:PST_1149 or ppt:PPS_5066 | -
Udp-4-Deoxy-4-Formamido-L-Arabinose:Undecaprenyl-Phosphate 4-Deoxy-4-Formamido-L-Arabinosyltransferase | UDP-L-Ara4FN + H+ + Undecaprenylphosphate ⇌ Undecaprenyl phosphate alpha-L-Ara4FN + UDP | cytosol | 2.4.2.-, 2.7.8.30 | pant:PSNIH1_p00690 | -